A KEGG organism pathway
Organism: Brochothrix thermosphacta (Prokaryotes > Bacteria > Bacilli > Brochothrix)
Projected from a reference pathway through KEGG orthologs, so not all of it need apply to this organism.

Reactions
- Catechol => 2-Hydroxymuconate semialdehyde. Catechol + Oxygen <=> 2-Hydroxymuconate semialdehyde (R00816, EC 1.13.11.2). Catalysed by catechol 2,3-dioxygenase: CNY62_06770.
- 2-Hydroxymuconate <=> gamma-Oxalocrotonate (R03966, EC 5.3.2.6). Catalysed by 4-oxalocrotonate tautomerase: CNY62_06805.
- 2-Carboxy-2,5-dihydro-5-oxofuran-2-acetate <=> 2-Oxo-2,3-dihydrofuran-5-acetate. 2-Carboxy-2,5-dihydro-5-oxofuran-2-acetate <=> 2-Oxo-2,3-dihydrofuran-5-acetate + CO2 (R03470, EC 4.1.1.44). Catalysed by 4-carboxymuconolactone decarboxylase: CNY62_11915.
- Acetoacetyl-CoA => Acetyl-CoA. 2 Acetyl-CoA <=> CoA + Acetoacetyl-CoA (R00238, EC 2.3.1.9). Catalysed by acetyl-CoA C-acetyltransferase: CNY62_01720, CNY62_09120.
- 3-Sulfocatechol => 2-Hydroxymuconate. 3-Sulfocatechol + Oxygen + H2O <=> 2-Hydroxymuconate + Sulfite (R07795, EC 1.13.11.2). Catalysed by catechol 2,3-dioxygenase: CNY62_06770.

Name of this pathway: Benzoate degradation - Brochothrix thermosphacta
KEGG pathway bths00362
Class: Metabolism > Xenobiotics biodegradation and metabolism
